Target: JAK3
Organism: Homo sapiens
Evidence: text mining, prediction, high-throughput screens or automatic expansion of pathway diagrams; not curated as such by hand
Identifier: P52333
Protein name: Tyrosine-protein kinase JAK3

Text-mined or predicted regulation:
IGF1R (Insulin-like growth factor 1 receptor) acts on JAK3 [NetworKIN; PMID 17570479]
SP1 (Transcription factor Sp1) induces transcription of JAK3 [ExTRI, GEREDB, RegNetwork, TRED, DoRothEA confidence D; PMID 14976041, 16518416]
STAT5A (Signal transducer and activator of transcription 5A) induces transcription of JAK3 [ExTRI; PMID 16289657]
TBX21 (T-box transcription factor TBX21) induces transcription of JAK3 [ExTRI; PMID 18549798]
Transcription factors without a cited paper, each regulates transcription of JAK3: ADNP, FOXP2, ZNF92 [ReMap, DoRothEA confidence D]; CEBPA, CTCF, EGR1, HNF4A [PAZAR, DoRothEA confidence D]; JUN, STAT1 [RegNetwork, TRED, DoRothEA confidence D]
Phosphorylation at Tyr506 by LCK [RLIMS-P; PMID 10889465]
Phosphorylation at Tyr824 by IL2 [Sparser; PMID 35192696]
Phosphorylation at Tyr980 by SOCS1 [NCI-PID; PMID 10201892, 10950967, 12459556, 1948049, 7822337, 7973658, 8134361, 8458387, 8624802, 9380721, 9799097]; SOCS5 [NCI-PID; PMID 12242343, 12459556, 1948049, 7822337, 7973658, 8134361, 8458387, 8624802, 9380721, 9799097]; PTPN2 [NCI-PID; PMID 11909529]
Phosphorylation at Tyr981 by PTPN2 [NCI-PID; PMID 11909529]; LCK [KEA; PMID 17570479]; IGF1R [KEA; PMID 17570479]